A KEGG organism pathway
Organism: Erysipelothrix inopinata (Prokaryotes > Bacteria > other Bacillota > Erysipelothrix)
Derived from the reference map by orthology, which does not show that the pathway is active here.

[Genes]
H9L01_09445: DHH family phosphoesterase [K07462; EC 3.1.-.-]
ssb (H9L01_03410): single-stranded DNA-binding protein [K03111]
H9L01_08810: single-stranded DNA-binding protein [K03111]
recF (H9L01_02920): DNA replication/repair protein RecF [K03629]
recO (H9L01_08680): DNA repair protein RecO [K03584]
recR (H9L01_02990): recombination protein RecR [K06187]
recA (H9L01_10145): recombinase RecA [K03553]
ruvA (H9L01_08345): Holliday junction branch migration protein RuvA [K03550]
ruvB (H9L01_08340): Holliday junction branch migration DNA helicase RuvB [K03551; EC 5.6.2.4]
H9L01_08315: ATP-dependent DNA helicase RecG [K03655; EC 5.6.2.4]
H9L01_10040: ATP-dependent RecD-like DNA helicase [K03581; EC 3.1.11.5]
dnaE (H9L01_08395): DNA polymerase III subunit alpha [K02337; EC 2.7.7.7]
H9L01_08305: PolC-type DNA polymerase III [K03763; EC 2.7.7.7]
dnaN (H9L01_02910): DNA polymerase III subunit beta [K02338; EC 2.7.7.7]
dnaX (H9L01_02985): DNA polymerase III subunit gamma/tau [K02343; EC 2.7.7.7]
holA (H9L01_09770): DNA polymerase III subunit delta [K02340; EC 2.7.7.7]
H9L01_02845: DNA polymerase III subunit delta' [K02341; EC 2.7.7.7]
H9L01_02045: 3'-5' exonuclease [K02342; EC 2.7.7.7]
priA (H9L01_09000): primosomal protein N' [K04066; EC 5.6.2.4]

The pathway described above: Homologous recombination - Erysipelothrix inopinata
KEGG pathway eio03440
Class: Genetic Information Processing > Replication and repair
